Peptidoglycan biosynthesis in Marivita geojedonensis

Class: Cell wall biogenesis. Proteins placed by automatic annotation (unreviewed entries).

Member: D-alanine--D-alanine ligase (EC 6.3.2.4). Genes: ddl (MGEO_07180, A0A1X4NMM4)
  2 D-alanine + ATP = D-alanyl-D-alanine + ADP + phosphate + H(+) [RHEA:11224]
Member: UDP-N-acetylmuramate dehydrogenase (EC 1.3.1.98). Genes: murB (MGEO_07175, A0A1X4NMT0)
  UDP-N-acetyl-alpha-D-muramate + NADP(+) = UDP-N-acetyl-3-O-(1-carboxyvinyl)-alpha-D-glucosamine + NADPH + H(+) [RHEA:12248]
Member: glutamate racemase (EC 5.1.1.3). Genes: murI (MGEO_11125, A0A1X4NKP3)
  L-glutamate = D-glutamate [RHEA:12813]
Member: UDP-N-acetylmuramoyl-L-alanine--D-glutamate ligase (EC 6.3.2.9). Genes: murD (MGEO_07125, A0A1X4NMQ4)
  UDP-N-acetyl-alpha-D-muramoyl-L-alanine + D-glutamate + ATP = UDP-N-acetyl-alpha-D-muramoyl-L-alanyl-D-glutamate + ADP + phosphate + H(+) [RHEA:16429]
Member: UDP-N-acetylglucosamine 1-carboxyvinyltransferase (EC 2.5.1.7). Genes: murA (MGEO_07105, A0A1X4NMM5)
  phosphoenolpyruvate + UDP-N-acetyl-alpha-D-glucosamine = UDP-N-acetyl-3-O-(1-carboxyvinyl)-alpha-D-glucosamine + phosphate [RHEA:18681]
Member: UDP-N-acetylmuramate--L-alanine ligase (EC 6.3.2.8). Genes: murC (MGEO_07155, A0A1X4NN25)
  UDP-N-acetyl-alpha-D-muramate + L-alanine + ATP = UDP-N-acetyl-alpha-D-muramoyl-L-alanine + ADP + phosphate + H(+) [RHEA:23372]
Member: UDP-N-acetylmuramoyl-L-alanyl-D-glutamate--2,6-diaminopimelate ligase (EC 6.3.2.13). Genes: murE (MGEO_19640, A0A1X4NAX3)
  UDP-N-acetyl-alpha-D-muramoyl-L-alanyl-D-glutamate + meso-2,6-diaminopimelate + ATP = UDP-N-acetyl-alpha-D-muramoyl-L-alanyl-gamma-D-glutamyl-meso-2,6-diaminopimelate + ADP + phosphate + H(+) [RHEA:23676]
Member: peptidoglycan glycosyltransferase (EC 2.4.99.28). Genes: MGEO_06190 (A0A1X4NNZ2), mrdB (MGEO_00095, A0A1X4NQD2), MGEO_01240 (A0A1X4NQH8), mtgA (MGEO_02030, A0A1X4NRM3)
  [GlcNAc-(1->4)-Mur2Ac(oyl-L-Ala-gamma-D-Glu-L-Lys-D-Ala-D-Ala)](n)-di-trans,octa-cis-undecaprenyl diphosphate + beta-D-GlcNAc-(1->4)-Mur2Ac(oyl-L-Ala-gamma-D-Glu-L-Lys-D-Ala-D-Ala)-di-trans,octa-cis-undecaprenyl diphosphate = [GlcNAc-(1->4)-Mur2Ac(oyl-L-Ala-gamma-D-Glu-L-Lys-D-Ala-D-Ala)](n+1)-di-trans,octa-cis-undecaprenyl diphosphate + di-trans,octa-cis-undecaprenyl diphosphate + H(+) [RHEA:23708]
Member: UDP-N-acetylmuramoyl-tripeptide--D-alanyl-D-alanine ligase (EC 6.3.2.10). Genes: murF (MGEO_19635, A0A1X4NAP9)
  D-alanyl-D-alanine + UDP-N-acetyl-alpha-D-muramoyl-L-alanyl-gamma-D-glutamyl-meso-2,6-diaminopimelate + ATP = UDP-N-acetyl-alpha-D-muramoyl-L-alanyl-gamma-D-glutamyl-meso-2,6-diaminopimeloyl-D-alanyl-D-alanine + ADP + phosphate + H(+) [RHEA:28374]
Member: phospho-N-acetylmuramoyl-pentapeptide-transferase (EC 2.7.8.13). Genes: mraY (MGEO_19630, A0A1X4NAQ3)
  UDP-N-acetyl-alpha-D-muramoyl-L-alanyl-gamma-D-glutamyl-meso-2,6-diaminopimeloyl-D-alanyl-D-alanine + di-trans,octa-cis-undecaprenyl phosphate = di-trans,octa-cis-undecaprenyl diphospho-N-acetyl-alpha-D-muramoyl-L-alanyl-D-glutamyl-meso-2,6-diaminopimeloyl-D-alanyl-D-alanine + UMP [RHEA:28386]
Member: undecaprenyldiphospho-muramoylpentapeptide beta-N-acetylglucosaminyltransferase (EC 2.4.1.227). Genes: murG (MGEO_07150, A0A1X4NMR1)
  di-trans,octa-cis-undecaprenyl diphospho-N-acetyl-alpha-D-muramoyl-L-alanyl-D-glutamyl-meso-2,6-diaminopimeloyl-D-alanyl-D-alanine + UDP-N-acetyl-alpha-D-glucosamine = di-trans,octa-cis-undecaprenyl diphospho-[N-acetyl-alpha-D-glucosaminyl-(1->4)]-N-acetyl-alpha-D-muramoyl-L-alanyl-D-glutamyl-meso-2,6-diaminopimeloyl-D-alanyl-D-alanine + UDP + H(+) [RHEA:31227]
Other members. Genes: MGEO_20450 (A0A1X4N8H4), MGEO_16475 (A0A1X4NHP2), MGEO_12630 (A0A1X4NJI2), MGEO_12640 (A0A1X4NJK3), MGEO_09090 (A0A1X4NLW1), MGEO_07370 (A0A1X4NN07), murJ (MGEO_03810, A0A1X4NPD0), MGEO_00905 (A0A1X4NQA3), MGEO_01315 (A0A1X4NQL0)
